L-phenylalanine biosynthesis in Dehalococcoides mccartyi 195

Class: Amino-acid biosynthesis. Proteins placed by automatic annotation (unreviewed entries).

Sub-pathway: phenylpyruvate from prephenate
Step 1 of 1: prephenate dehydratase (EC 4.2.1.51). Genes: pheA (DET1547, Q3Z6A4)
  prephenate + H(+) = 3-phenylpyruvate + CO2 + H2O [RHEA:21648]
Step 1 of 1: prephenate dehydratase (EC 4.2.1.51); chorismate mutase (EC 5.4.99.5). Genes: tyrA (DET0461, Q3Z994)
  prephenate + H(+) = 3-phenylpyruvate + CO2 + H2O [RHEA:21648]
  chorismate = prephenate [RHEA:13897]
